A KEGG organism pathway
Organism: Siminovitchia fortis (Prokaryotes > Bacteria > Bacilli > Siminovitchia)
Projected from a reference pathway through KEGG orthologs, so not all of it need apply to this organism.

[Reaction sequence 1]
1) Pyruvate + Thiamin diphosphate => 2-(alpha-Hydroxyethyl)thiamine diphosphate. Pyruvate + Thiamin diphosphate <=> 2-(alpha-Hydroxyethyl)thiamine diphosphate + CO2 (R00014, EC 1.2.4.1). Catalysed by pyruvate dehydrogenase E1 component subunit alpha: pdhA (QNH23_08800); pyruvate dehydrogenase E1 component subunit beta: QNH23_08795.
2) 2-(alpha-Hydroxyethyl)thiamine diphosphate + Enzyme N6-(lipoyl)lysine <=> [Dihydrolipoyllysine-residue acetyltransferase] S-acetyldihydrolipoyllysine + Thiamin diphosphate (R03270, EC 1.2.4.1). Catalysed by pyruvate dehydrogenase E1 component subunit alpha: pdhA; pyruvate dehydrogenase E1 component subunit beta: QNH23_08795.
3) [Dihydrolipoyllysine-residue acetyltransferase] S-acetyldihydrolipoyllysine <=> Acetyl-CoA + Enzyme N6-(dihydrolipoyl)lysine. Acetyl-CoA + Enzyme N6-(dihydrolipoyl)lysine <=> CoA + [Dihydrolipoyllysine-residue acetyltransferase] S-acetyldihydrolipoyllysine (R02569, EC 2.3.1.12). Catalysed by pyruvate dehydrogenase E2 component (dihydrolipoyllysine-residue acetyltransferase): QNH23_08790, QNH23_10160, QNH23_12690, QNH23_13805.
Alternative to steps 1-3: Pyruvate => Acetyl-CoA. Pyruvate + CoA + NAD+ <=> Acetyl-CoA + CO2 + NADH + H+ (R00209, EC 1.2.1.104). Catalysed by pyruvate dehydrogenase E1 component subunit alpha: pdhA; pyruvate dehydrogenase E1 component subunit beta: QNH23_08795; dihydrolipoyl dehydrogenase: lpdA (QNH23_02050), lpdA (QNH23_05270), lpdA (QNH23_08785); pyruvate dehydrogenase E2 component (dihydrolipoyllysine-residue acetyltransferase): QNH23_08790, QNH23_10160, QNH23_12690, QNH23_13805.
4) Enzyme N6-(dihydrolipoyl)lysine <=> Enzyme N6-(lipoyl)lysine. Enzyme N6-(dihydrolipoyl)lysine + NAD+ <=> Enzyme N6-(lipoyl)lysine + NADH + H+ (R07618, EC 1.8.1.4). Catalysed by dihydrolipoyl dehydrogenase: lpdA.

[Reaction sequence 2]
1) Acetyl-CoA <=> Acetyl phosphate. Acetyl-CoA + Orthophosphate <=> CoA + Acetyl phosphate (R00230, EC 2.3.1.8). Catalysed by phosphate acetyltransferase: pta (QNH23_17615).
2) Acetyl phosphate <=> Acetate. ATP + Acetate <=> ADP + Acetyl phosphate (R00315, EC 2.7.2.1). Catalysed by acetate kinase: QNH23_02615.

[Further reactions]
Oxaloacetate <=> (S)-Malate. (S)-Malate + NAD+ <=> Oxaloacetate + NADH + H+ (R00342, EC 1.1.1.37). Catalysed by malate dehydrogenase: mdh (QNH23_02840).
Phosphoenolpyruvate => Pyruvate. ATP + Pyruvate <=> ADP + Phosphoenolpyruvate (R00200, EC 2.7.1.40). Catalysed by pyruvate kinase: pyk (QNH23_02810).
Acetate <=> Acetyl adenylate. ATP + Acetate <=> Diphosphate + Acetyl adenylate (R00316, EC 6.2.1.1). Catalysed by acetyl-CoA synthetase: acsA (QNH23_02430), QNH23_02570, acsA (QNH23_13295).
Acetyl adenylate <=> Acetyl-CoA. Acetyl adenylate + CoA <=> AMP + Acetyl-CoA (R00236, EC 6.2.1.1). Catalysed by acetyl-CoA synthetase: acsA, QNH23_02570.
Acetyl-CoA => Acetoacetyl-CoA. 2 Acetyl-CoA <=> CoA + Acetoacetyl-CoA (R00238, EC 2.3.1.9). Catalysed by acetyl-CoA C-acetyltransferase: QNH23_05410, QNH23_13905, QNH23_17715.
Acetyl-CoA => (S)-Malate. (S)-Malate + CoA <=> Acetyl-CoA + H2O + Glyoxylate (R00472, EC 2.3.3.9). Catalysed by malate synthase: QNH23_09960.
(S)-Malate <=> Pyruvate. (S)-Malate + NAD+ <=> Pyruvate + CO2 + NADH + H+ (R00214, EC 1.1.1.38). Catalysed by malate dehydrogenase (oxaloacetate-decarboxylating): QNH23_02790.
Pyruvate => Oxaloacetate. ATP + Pyruvate + HCO3- <=> ADP + Orthophosphate + Oxaloacetate (R00344, EC 6.4.1.1). Catalysed by pyruvate carboxylase: pyc (QNH23_08695).
Acetyl-CoA => Malonyl-CoA. ATP + Acetyl-CoA + HCO3- <=> ADP + Orthophosphate + Malonyl-CoA (R00742, EC 6.4.1.2). Catalysed by acetyl-CoA carboxylase, biotin carboxylase subunit: accC (QNH23_05185), QNH23_12790; acetyl-CoA carboxylase carboxyl transferase subunit alpha: accA (QNH23_02800); acetyl-CoA carboxylase carboxyl transferase subunit beta: accD (QNH23_02795); acetyl-CoA carboxylase biotin carboxyl carrier protein: QNH23_08540.
Acetyl-CoA => alpha-Isopropylmalate. alpha-Isopropylmalate + CoA <=> Acetyl-CoA + 3-Methyl-2-oxobutanoic acid + H2O (R01213, EC 2.3.3.13). Catalysed by 2-isopropylmalate synthase: QNH23_18050.
(R)-Lactate => Pyruvate. (R)-Lactate + 2 Ferricytochrome c <=> Pyruvate + 2 Ferrocytochrome c + 2 H+ (R00197, EC 1.1.2.4). Catalysed by D-lactate dehydrogenase (cytochrome): QNH23_17315.
Oxaloacetate <=> Phosphoenolpyruvate. ATP + Oxaloacetate <=> ADP + Phosphoenolpyruvate + CO2 (R00341, EC 4.1.1.49). Catalysed by phosphoenolpyruvate carboxykinase (ATP): pckA (QNH23_02095).
Phosphoenolpyruvate => Pyruvate. Nucleoside triphosphate + Pyruvate <=> NDP + Phosphoenolpyruvate (R02320, EC 2.7.1.40). Catalysed by pyruvate kinase: pyk.
(S)-Malate <=> Fumarate. (S)-Malate <=> Fumarate + H2O (R01082, EC 4.2.1.2). Catalysed by fumarate hydratase, class II: fumC (QNH23_09900).
(S)-Malate <=> Oxaloacetate. (S)-Malate + FAD <=> Oxaloacetate + FADH2 (R01257, EC 1.1.5.4). Catalysed by malate dehydrogenase (quinone): QNH23_16410.
Acetaldehyde <=> Acetate. Acetaldehyde + NAD+ + H2O <=> Acetate + NADH + H+ (R00710, EC 1.2.1.3). Catalysed by aldehyde dehydrogenase (NAD+): QNH23_07175, QNH23_07345, QNH23_12875, QNH23_13985, QNH23_14610.
Ethanol <=> Acetaldehyde. Ethanol + NAD+ <=> Acetaldehyde + NADH + H+ (R00754, EC 1.1.1.1). Catalysed by S-(hydroxymethyl)glutathione dehydrogenase / alcohol dehydrogenase: QNH23_10750; alcohol dehydrogenase, propanol-preferring: adhP (QNH23_11360).
(R)-S-Lactoylglutathione => (R)-Lactate. (R)-S-Lactoylglutathione + H2O <=> Glutathione + (R)-Lactate (R01736, EC 3.1.2.6). Catalysed by hydroxyacylglutathione hydrolase: QNH23_05020.
Methylglyoxal <=> (S)-Lactaldehyde. (S)-Lactaldehyde + NADP+ <=> Methylglyoxal + NADPH + H+ (R02260, EC 1.1.1.283). Catalysed by methylglyoxal/glyoxal reductase: QNH23_10055.
(R)-S-Lactoylglutathione <=> Methylglyoxal. (R)-S-Lactoylglutathione <=> Glutathione + Methylglyoxal (R02530, EC 4.4.1.5). Catalysed by lactoylglutathione lyase: QNH23_16540.

[Other genes on the map]
QNH23_11025: D-glycerate dehydrogenase [K00090; EC 1.1.1.79, 1.1.1.81, 1.1.1.215]
QNH23_14030: D-glycerate dehydrogenase [K00090; EC 1.1.1.79, 1.1.1.81, 1.1.1.215]
QNH23_09610: fumarylacetoacetate hydrolase family protein [K29029; EC 5.3.2.2]

Name of this pathway: Pyruvate metabolism - Siminovitchia fortis
KEGG pathway sfor00620
Class: Metabolism > Carbohydrate metabolism

[Modules complete in this genome]
Phosphate acetyltransferase-acetate kinase pathway, acetyl-CoA => acetate (M00579)
Pyruvate oxidation, pyruvate => acetyl-CoA (M00307)
